Organism: Bradyrhizobium shewense. Proteins placed by automatic annotation (unreviewed entries).

Sub-pathway: L-alanine and anthranilate from L-kynurenine
Step 1 of 1: kynureninase (EC 3.7.1.3). Genes: kynU (GA0061098_1002546, A0A1C3UX43)
  L-kynurenine + H2O = anthranilate + L-alanine + H(+) [RHEA:16813]
  3-hydroxy-L-kynurenine + H2O = 3-hydroxyanthranilate + L-alanine + H(+) [RHEA:25143]

Pathway: L-kynurenine degradation (amino-acid degradation) in Bradyrhizobium shewense.
